# Nitrotoluene degradation - Rhizobium leguminosarum bv. trifolii CB782
KEGG pathway rlu00633
Organism: Rhizobium leguminosarum bv. trifolii CB782 (Prokaryotes > Bacteria > Alphaproteobacteria > Rhizobium)
The steps and any description are KEGG's general ones. This genome's genes are matched to them by orthology.
Class: Metabolism > Xenobiotics biodegradation and metabolism

Reactions
- Trinitrotoluene => 4-Hydroxylamino-2,6-dinitrotoluene. Trinitrotoluene + 2 NADPH + 2 H+ <=> 4-Hydroxylamino-2,6-dinitrotoluene + 2 NADP+ + H2O (R08014, EC 1.-.-.-). Catalysed by N-ethylmaleimide reductase: RLEG12_24840.
- Trinitrotoluene => 4-Hydroxylamino-2,6-dinitrotoluene. Trinitrotoluene + 2 NADH + 2 H+ <=> 4-Hydroxylamino-2,6-dinitrotoluene + 2 NAD+ + H2O (R08017, EC 1.-.-.-). Catalysed by N-ethylmaleimide reductase: RLEG12_24840.
- Trinitrotoluene => 2-Hydroxylamino-4,6-dinitrotoluene. Trinitrotoluene + 2 NADH + 2 H+ <=> 2-Hydroxylamino-4,6-dinitrotoluene + 2 NAD+ + H2O (R08042, EC 1.-.-.-). Catalysed by N-ethylmaleimide reductase: RLEG12_24840.
